Organism: Citrus unshiu. Proteins placed by automatic annotation (unreviewed entries).

Sub-pathway: thiamine phosphate from 4-amino-2-methyl-5-diphosphomethylpyrimidine and 4-methyl-5-(2-phosphoethyl)-thiazole
Step 1 of 1: thiamine phosphate synthase (EC 2.5.1.3); hydroxymethylpyrimidine kinase (EC 2.7.1.49). Genes: CUMW_221130 (A0A2H5QDZ9)
  4-methyl-5-(2-phosphooxyethyl)-thiazole + 4-amino-2-methyl-5-(diphosphooxymethyl)pyrimidine + H(+) = thiamine phosphate + diphosphate [RHEA:22328]
  2-(2-carboxy-4-methylthiazol-5-yl)ethyl phosphate + 4-amino-2-methyl-5-(diphosphooxymethyl)pyrimidine + 2 H(+) = thiamine phosphate + CO2 + diphosphate [RHEA:47848]
  2-[(2R,5Z)-2-carboxy-4-methylthiazol-5(2H)-ylidene]ethyl phosphate + 4-amino-2-methyl-5-(diphosphooxymethyl)pyrimidine + 2 H(+) = thiamine phosphate + CO2 + diphosphate [RHEA:47844]
  4-amino-5-hydroxymethyl-2-methylpyrimidine + ATP = 4-amino-2-methyl-5-(phosphooxymethyl)pyrimidine + ADP + H(+) [RHEA:23096]
Step 1 of 1: thiamine phosphate synthase (EC 2.5.1.3); hydroxymethylpyrimidine kinase (EC 2.7.1.49). Genes: CUMW_221120 (A0A2H5QDZ1)
  2-[(2R,5Z)-2-carboxy-4-methylthiazol-5(2H)-ylidene]ethyl phosphate + 4-amino-2-methyl-5-(diphosphooxymethyl)pyrimidine + 2 H(+) = thiamine phosphate + CO2 + diphosphate [RHEA:47844]
  4-methyl-5-(2-phosphooxyethyl)-thiazole + 4-amino-2-methyl-5-(diphosphooxymethyl)pyrimidine + H(+) = thiamine phosphate + diphosphate [RHEA:22328]
  2-(2-carboxy-4-methylthiazol-5-yl)ethyl phosphate + 4-amino-2-methyl-5-(diphosphooxymethyl)pyrimidine + 2 H(+) = thiamine phosphate + CO2 + diphosphate [RHEA:47848]
  4-amino-5-hydroxymethyl-2-methylpyrimidine + ATP = 4-amino-2-methyl-5-(phosphooxymethyl)pyrimidine + ADP + H(+) [RHEA:23096]
Step 1 of 1: thiamine phosphate synthase (EC 2.5.1.3); hydroxymethylpyrimidine kinase (EC 2.7.1.49). Genes: CUMW_221120 (A0A2H5QDZ3)
  2-(2-carboxy-4-methylthiazol-5-yl)ethyl phosphate + 4-amino-2-methyl-5-(diphosphooxymethyl)pyrimidine + 2 H(+) = thiamine phosphate + CO2 + diphosphate [RHEA:47848]
  2-[(2R,5Z)-2-carboxy-4-methylthiazol-5(2H)-ylidene]ethyl phosphate + 4-amino-2-methyl-5-(diphosphooxymethyl)pyrimidine + 2 H(+) = thiamine phosphate + CO2 + diphosphate [RHEA:47844]
  4-methyl-5-(2-phosphooxyethyl)-thiazole + 4-amino-2-methyl-5-(diphosphooxymethyl)pyrimidine + H(+) = thiamine phosphate + diphosphate [RHEA:22328]
  4-amino-5-hydroxymethyl-2-methylpyrimidine + ATP = 4-amino-2-methyl-5-(phosphooxymethyl)pyrimidine + ADP + H(+) [RHEA:23096]

Pathway: thiamine diphosphate biosynthesis (cofactor biosynthesis) in Citrus unshiu.
